Phenylalanine, tyrosine and tryptophan biosynthesis - Chimaeribacter arupi
KEGG pathway caru00400
Organism: Chimaeribacter arupi (Prokaryotes > Bacteria > Enterobacteria > Chimaeribacter)
Derived from the reference map by orthology, which does not show that the pathway is active here.
Class: Metabolism > Amino acid metabolism

## Shikimate pathway, phosphoenolpyruvate + erythrose-4P => chorismate (module M00022, complete in this genome)
(1) Phosphoenolpyruvate + D-Erythrose 4-phosphate => 2-Dehydro-3-deoxy-D-arabino-heptonate 7-phosphate. Phosphoenolpyruvate + D-Erythrose 4-phosphate + H2O <=> 2-Dehydro-3-deoxy-D-arabino-heptonate 7-phosphate + Orthophosphate (R01826, EC 2.5.1.54). Catalysed by 3-deoxy-7-phosphoheptulonate synthase: P0E69_11630, aroG (P0E69_14045), P0E69_16065.
(2) 2-Dehydro-3-deoxy-D-arabino-heptonate 7-phosphate => 3-Dehydroquinate. 2-Dehydro-3-deoxy-D-arabino-heptonate 7-phosphate <=> 3-Dehydroquinate + Orthophosphate (R03083, EC 4.2.3.4). Catalysed by 3-dehydroquinate synthase: aroB (P0E69_01165).
(3) 3-Dehydroquinate <=> 3-Dehydroshikimate. 3-Dehydroquinate <=> 3-Dehydroshikimate + H2O (R03084, EC 4.2.1.10). Catalysed by 3-dehydroquinate dehydratase II: aroQ (P0E69_17955).
(4) 3-Dehydroshikimate <=> Shikimate. Shikimate + NADP+ <=> 3-Dehydroshikimate + NADPH + H+ (R02413, EC 1.1.1.25). Catalysed by shikimate dehydrogenase: aroE (P0E69_01605).
(5) Shikimate => Shikimate 3-phosphate. ATP + Shikimate <=> ADP + Shikimate 3-phosphate (R02412, EC 2.7.1.71). Catalysed by shikimate kinase: aroK (P0E69_01160), aroL (P0E69_15370).
(6) Shikimate 3-phosphate <=> 5-O-(1-Carboxyvinyl)-3-phosphoshikimate. Phosphoenolpyruvate + Shikimate 3-phosphate <=> Orthophosphate + 5-O-(1-Carboxyvinyl)-3-phosphoshikimate (R03460, EC 2.5.1.19). Catalysed by 3-phosphoshikimate 1-carboxyvinyltransferase: aroA (P0E69_13030).
(7) 5-O-(1-Carboxyvinyl)-3-phosphoshikimate => Chorismate. 5-O-(1-Carboxyvinyl)-3-phosphoshikimate <=> Chorismate + Orthophosphate (R01714, EC 4.2.3.5). Catalysed by chorismate synthase: aroC (P0E69_05795).

## Phenylalanine biosynthesis, chorismate => phenylpyruvate => phenylalanine (module M00024, complete in this genome)
(1) Chorismate <=> Prephenate (R01715, EC 5.4.99.5). Catalysed by chorismate mutase / prephenate dehydratase: pheA (P0E69_16055); chorismate mutase / prephenate dehydrogenase: tyrA (P0E69_16060).
(2) Prephenate => Phenylpyruvate. Prephenate <=> Phenylpyruvate + H2O + CO2 (R01373, EC 4.2.1.51). Catalysed by chorismate mutase / prephenate dehydratase: pheA.
(3) Phenylpyruvate <=> L-Phenylalanine. L-Phenylalanine + 2-Oxoglutarate <=> Phenylpyruvate + L-Glutamate (R00694, EC 2.6.1.1, 2.6.1.57, 2.6.1.9). Catalysed by aspartate aminotransferase: P0E69_12925; histidinol-phosphate aminotransferase: hisC (P0E69_07800); aromatic-amino-acid transaminase: P0E69_18180.

## Tyrosine biosynthesis, chorismate => HPP => tyrosine (module M00025, complete in this genome)
(1) Chorismate <=> Prephenate. Reaction R01715 (pheA, tyrA), as in step 1 of module M00024.
(2) Prephenate <=> 3-(4-Hydroxyphenyl)pyruvate. Prephenate + NAD+ <=> 3-(4-Hydroxyphenyl)pyruvate + CO2 + NADH + H+ (R01728, EC 1.3.1.12). Catalysed by chorismate mutase / prephenate dehydrogenase: tyrA.
(3) 3-(4-Hydroxyphenyl)pyruvate <=> L-Tyrosine. L-Tyrosine + 2-Oxoglutarate <=> 3-(4-Hydroxyphenyl)pyruvate + L-Glutamate (R00734, EC 2.6.1.1, 2.6.1.57, 2.6.1.9). Catalysed by aspartate aminotransferase: P0E69_12925; histidinol-phosphate aminotransferase: hisC; aromatic-amino-acid transaminase: P0E69_18180.

## Further reactions
Chorismate => Anthranilate. Chorismate + Ammonia <=> Anthranilate + Pyruvate + H2O (R00985, EC 4.1.3.27). Catalysed by anthranilate synthase component I: P0E69_11105.
Chorismate => Anthranilate. Chorismate + L-Glutamine <=> Anthranilate + Pyruvate + L-Glutamate (R00986, EC 4.1.3.27). Catalysed by anthranilate synthase component I: P0E69_11105.
Indoleglycerol phosphate <=> L-Tryptophan. L-Serine + Indoleglycerol phosphate <=> L-Tryptophan + D-Glyceraldehyde 3-phosphate + H2O (R02722, EC 4.2.1.20). Catalysed by tryptophan synthase alpha chain: trpA (P0E69_11125); tryptophan synthase beta chain: trpB (P0E69_11120).
Prephenate => L-Arogenate. Oxaloacetate + L-Arogenate <=> L-Aspartate + Prephenate (R01731, EC 2.6.1.57). Catalysed by aromatic-amino-acid transaminase: P0E69_18180.
L-Arogenate => L-Phenylalanine. L-Arogenate <=> L-Phenylalanine + H2O + CO2 (R00691, EC 4.2.1.51). Catalysed by chorismate mutase / prephenate dehydratase: pheA.
3-Dehydroshikimate => 3,4-Dihydroxybenzoate. 3-Dehydroshikimate <=> 3,4-Dihydroxybenzoate + H2O (R01627, EC 4.2.1.118). Catalysed by 3-dehydroshikimate dehydratase: P0E69_19965.
Shikimate <=> 3-Dehydroshikimate. Shikimate + PQQ <=> 3-Dehydroshikimate + PQQH2 (R02415, EC 1.1.5.8). Catalysed by quinate dehydrogenase (quinone): P0E69_21445.
Indoleglycerol phosphate <=> Indole. Indoleglycerol phosphate <=> Indole + D-Glyceraldehyde 3-phosphate (R02340, EC 4.2.1.20). Catalysed by tryptophan synthase alpha chain: trpA; tryptophan synthase beta chain: trpB.
Indole => L-Tryptophan. L-Serine + Indole <=> L-Tryptophan + H2O (R00674, EC 4.2.1.20). Catalysed by tryptophan synthase alpha chain: trpA; tryptophan synthase beta chain: trpB.
Quinate <=> 3-Dehydroquinate. Quinate + PQQ <=> PQQH2 + 3-Dehydroquinate (R01873, EC 1.1.5.8). Catalysed by quinate dehydrogenase (quinone): P0E69_21445.

## Modules complete in this genome
Shikimate pathway, phosphoenolpyruvate + erythrose-4P => chorismate (M00022)
Phenylalanine biosynthesis, chorismate => phenylpyruvate => phenylalanine (M00024)
Tyrosine biosynthesis, chorismate => HPP => tyrosine (M00025)
